Organism: Actinidia chinensis
Source: MapMan bin assignment (PLAZA 5.0)

Protein (10):
Actinidia17479, Actinidia13788, Actinidia29138, Actinidia35099, Actinidia28454, Actinidia30856, Actinidia12526, Actinidia27970, Actinidia18919, Actinidia07797

Tubulae formation factor (11):
Actinidia21760, Actinidia20571, Actinidia39114, Actinidia32146, Actinidia15610, Actinidia31539, Actinidia27179, Actinidia18657, Actinidia27181, Actinidia21759, Actinidia26057

Regulatory E3 ubiquitin protein ligase (3):
Actinidia05693, Actinidia05692, Actinidia23641

Body formation factor (6):
Actinidia07364, Actinidia35428, Actinidia23448, Actinidia40208, Actinidia37119, Actinidia12779

MapMan bin: Cell cycle organisation > cytokinesis > endoplasmic reticulum (ER) reorganisation
Identifier: 13.4.5
Parent bin: Cell cycle organisation > cytokinesis
Child terms with annotated genes: Cell cycle organisation > cytokinesis > endoplasmic reticulum (ER) reorganisation > ER-associated protein (Reticulon) (10); Cell cycle organisation > cytokinesis > endoplasmic reticulum (ER) reorganisation > ER tubulae formation factor (RHD3/RL) (11); Cell cycle organisation > cytokinesis > endoplasmic reticulum (ER) reorganisation > regulatory E3 ubiquitin protein ligase (LUNAPARK) (3); Cell cycle organisation > cytokinesis > endoplasmic reticulum (ER) reorganisation > ER body formation factor (NAIP) (6)
